Organism: Jiella endophytica. Proteins placed by automatic annotation (unreviewed entries).

Sub-pathway: chorismate from D-erythrose 4-phosphate and phosphoenolpyruvate
Step 2 of 7: 3-dehydroquinate synthase (EC 4.2.3.4). Genes: aroB (E3C22_14720, A0A4Y8RGN2)
  7-phospho-2-dehydro-3-deoxy-D-arabino-heptonate = 3-dehydroquinate + phosphate [RHEA:21968]
Step 3 of 7: 3-dehydroquinate dehydratase (EC 4.2.1.10). Genes: aroQ (E3C22_22490, A0A4Y8R939)
  3-dehydroquinate = 3-dehydroshikimate + H2O [RHEA:21096]
Step 4 of 7: shikimate dehydrogenase (NADP(+)) (EC 1.1.1.25). Genes: aroE (E3C22_23715, A0A4Y8R7Y0)
  shikimate + NADP(+) = 3-dehydroshikimate + NADPH + H(+) [RHEA:17737]
Step 5 of 7: shikimate kinase (EC 2.7.1.71). Genes: aroK (E3C22_14725, A0A4Y8RIW4)
  shikimate + ATP = 3-phosphoshikimate + ADP + H(+) [RHEA:13121]
Step 6 of 7: 3-phosphoshikimate 1-carboxyvinyltransferase (EC 2.5.1.19). Genes: aroA (E3C22_08235, A0A4Y8RP33)
  3-phosphoshikimate + phosphoenolpyruvate = 5-O-(1-carboxyvinyl)-3-phosphoshikimate + phosphate [RHEA:21256]
Step 7 of 7: chorismate synthase (EC 4.2.3.5). Genes: aroC (E3C22_06145, A0A4Y8RMU1)
  5-O-(1-carboxyvinyl)-3-phosphoshikimate = chorismate + phosphate [RHEA:21020]

Pathway: chorismate biosynthesis (metabolic intermediate biosynthesis) in Jiella endophytica.
